# RNA processing > pre-RNA splicing > spliceosome-associated non-snRNP MOS4-associated complex (MAC) > associated components > component MOS2

Organism: Cucumis sativus
Source: MapMan bin assignment (MapMan store resource 536)

Genes assigned to this bin (1):
- csav3_3g030260

Identifier: 16.1.3.2.8
Parent bin: RNA processing > pre-RNA splicing > spliceosome-associated non-snRNP MOS4-associated complex (MAC) > associated components
